Pyruvate oxidation in Miltoncostaea marina SCSIO 60955

Genome GCF_018141525.1 (Actinomycetota); 7 of 10 orthologous groups present.

- AcoB, Pyruvate/2-oxoglutarate/acetoin dehydrogenase complex, dehydrogenase (E1) component, beta subunit (COG0022; EC 1.2.4.1): ITJ85_RS16405 (WP_217914183.1, 329 aa)
  N(6)-[(R)-lipoyl]-L-lysyl-[protein] + pyruvate + H(+) = N(6)-[(R)-S(8)-acetyldihydrolipoyl]-L-lysyl-[protein] + CO2
- AceF, Pyruvate/2-oxoglutarate dehydrogenase complex, dihydrolipoamide acyltransferase (E2) component (COG0508; EC 2.3.1.12): ITJ85_RS03425 (WP_217914958.1, 1443 aa), ITJ85_RS07350 (WP_217915706.1, 80 aa), ITJ85_RS14335 (WP_246496414.1, 466 aa), ITJ85_RS16400 (WP_217914182.1, 364 aa)
  N(6)-[(R)-dihydrolipoyl]-L-lysyl-[protein] + acetyl-CoA = N(6)-[(R)-S(8)-acetyldihydrolipoyl]-L-lysyl-[protein] + CoA
- PorA, Pyruvate:ferredoxin oxidoreductase or related 2-oxoacid:ferredoxin oxidoreductase, alpha subunit (COG0674; EC 1.2.7.1): ITJ85_RS11700 (WP_217913283.1, 571 aa)
  2 oxidized [2Fe-2S]-[ferredoxin] + pyruvate + CoA = 2 reduced [2Fe-2S]-[ferredoxin] + acetyl-CoA + CO2 + H(+)
- PorB, Pyruvate:ferredoxin oxidoreductase or related 2-oxoacid:ferredoxin oxidoreductase, beta subunit (COG1013; EC 1.2.7.1): ITJ85_RS11695 (WP_217913282.1, 292 aa)
  2 oxidized [2Fe-2S]-[ferredoxin] + pyruvate + CoA = 2 reduced [2Fe-2S]-[ferredoxin] + acetyl-CoA + CO2 + H(+)
- PorG, Pyruvate:ferredoxin oxidoreductase or related 2-oxoacid:ferredoxin oxidoreductase, gamma subunit (COG1014; EC 1.2.7.1): ITJ85_RS11700 (WP_217913283.1, 571 aa)
  2 oxidized [2Fe-2S]-[ferredoxin] + pyruvate + CoA = 2 reduced [2Fe-2S]-[ferredoxin] + acetyl-CoA + CO2 + H(+)
- AcoA, TPP-dependent pyruvate or acetoin dehydrogenase subunit alpha (COG1071; EC 1.2.4.1): ITJ85_RS16410 (WP_217915976.1, 343 aa)
  N(6)-[(R)-lipoyl]-L-lysyl-[protein] + pyruvate + H(+) = N(6)-[(R)-S(8)-acetyldihydrolipoyl]-L-lysyl-[protein] + CO2
- AceE, Pyruvate dehydrogenase complex, dehydrogenase (E1) component (COG2609; EC 1.2.4.1): ITJ85_RS14340 (WP_217915971.1, 881 aa)
  N(6)-[(R)-lipoyl]-L-lysyl-[protein] + pyruvate + H(+) = N(6)-[(R)-S(8)-acetyldihydrolipoyl]-L-lysyl-[protein] + CO2
Not found in this genome: PorD (COG1144), PflD (COG1882), PDC1 (COG3961)
